Clusters of the STRING functional association network
Organism: Dictyostelium discoideum
Each line gives the genes, then the name.

DDB_G0295791, chmp1, spiA, DDB0191811, adcA, DDB0184495, DDB0184364, chmp2a2, Naglu, DDB0188980, chmp2a1, adcF, DDB0219409, DDB_G0289029, DDB0216036, DDB0187949, chmp5, DDB_G0287165, chmp6, adcD, tsg101, DDB0186927, DDB0186924, vps28, chmp3, vps4, DDB0185678, snf8, DDB0185396, DDB_G0282683, vps36, DDB0205220, DDB0206193, DDB0205498, DDB0218082, DDB0205323, DDB0217671, vta1, DDB0202904, DDB0190869, adcC, vps37, DDB0216566, DDB0202179, dst2, vps25, adcE, phlp3, cupI, chmp4, chmp7, adcB, DDB0167523, cplA, DDB0167000, alxA, pefB, pefA -> Mixed, incl. Multivesicular body sorting pathway, and Arrestin-like, C-terminal
chmp1, DDB0191811, adcA, DDB0184495, DDB0184364, chmp2a2, chmp2a1, adcF, DDB0219409, DDB_G0289029, DDB0187949, chmp5, DDB_G0287165, chmp6, adcD, tsg101, vps28, chmp3, vps4, DDB0185678, snf8, DDB0185396, vps36, DDB0205220, DDB0206193, DDB0205498, DDB0205323, vta1, DDB0202904, adcC, vps37, DDB0216566, DDB0202179, vps25, adcE, chmp4, chmp7, adcB, DDB0167523, cplA, alxA, pefB, pefA -> Mixed, incl. Multivesicular body sorting pathway, and Arrestin-like, C-terminal
chmp1, DDB0191811, DDB0184495, DDB0184364, chmp2a2, chmp2a1, DDB0219409, DDB_G0289029, DDB0187949, chmp5, DDB_G0287165, chmp6, tsg101, vps28, chmp3, vps4, DDB0185678, snf8, DDB0185396, vps36, DDB0205220, DDB0206193, DDB0205498, DDB0205323, vta1, DDB0202904, vps37, DDB0216566, vps25, chmp4, chmp7, cplA, alxA, pefB, pefA -> Mixed, incl. ESCRT complex, and Sealing of the nuclear envelope (NE) by ESCRT-III
chmp1, DDB0191811, DDB0184495, chmp2a2, chmp2a1, DDB_G0289029, chmp5, DDB_G0287165, chmp6, tsg101, vps28, chmp3, vps4, DDB0185678, snf8, DDB0185396, vps36, DDB0205220, DDB0205498, DDB0205323, vta1, DDB0202904, vps37, vps25, chmp4, chmp7 -> ESCRT complex, and Sealing of the nuclear envelope (NE) by ESCRT-III
chmp1, DDB0184495, chmp2a2, chmp2a1, chmp5, chmp6, tsg101, vps28, chmp3, vps4, snf8, DDB0185396, vps36, DDB0205220, DDB0205323, vta1, DDB0202904, vps37, vps25, chmp4, chmp7 -> ESCRT complex, and MIT domain
chmp1, chmp2a2, chmp2a1, chmp5, chmp6, tsg101, vps28, chmp3, vps4, snf8, vps36, vta1, vps37, vps25, chmp4, chmp7 -> ESCRT complex
chmp2a1, chmp6, tsg101, vps28, chmp3, snf8, vps36, vps37, vps25, chmp4, chmp7 -> ESCRT complex
chmp6, chmp3, snf8, vps36, vps25, chmp4 -> ESCRT II complex, and ESCRT III complex
chmp1, chmp2a2, chmp5, vps4, vta1 -> Multivesicular body
DDB0191811, DDB_G0289029, DDB_G0287165, DDB0185678, DDB0205498 -> Sealing of the nuclear envelope (NE) by ESCRT-III
DDB0219409, DDB0187949, cplA, pefB, pefA -> Calcium-dependent protein binding, and calpain_III
adcF, adcD, DDB0202179, adcE, adcB -> Arrestin-like, C-terminal
spiA, Naglu, DDB0188980, DDB0216036, DDB0186927, DDB0186924, DDB_G0282683, DDB0218082, DDB0217671, DDB0190869, dst2, phlp3, DDB0167000 -> Mixed, incl. HS-GAG degradation, and Acetylesterase activity
spiA, Naglu, DDB0186924, DDB0190869, dst2 -> HS-GAG degradation, and Acetylesterase activity
DDB0188980, DDB0216036, DDB_G0282683, phlp3, DDB0167000 -> Mixed, incl. MIT (microtubule interacting and transport) domain, and Negative regulation of TOR signaling
DDB_G0295743, lkhA, DDB0191658, DDB_G0292570, Apeh, DDB_G0292362, DDB0183970, zmpste24, xpnpep1, DDB0188878, slc44a2, DDB_G0288717, DDB0188030, DDB0219284, DDB_G0287851, DDB0187042, DDB0187000, DDB0215873, DDB0218772, SpyA, DDB0218604, bzpL, DDB_G0283913, fntA, Mbtps1, xpnpep3, DDB_G0281439, metap1d, bzpC, DDB0205702, DDB0205394, DDB0217795, Mbtps2, bzpJ, DDB0217543, DDB0217541, DDB0168127, dpp3-1, DDB0168194, icmt-1, DDB0190925, DDB_G0269978, psaB, fntB, pggt1b, pepd, DDB0202188, gefW, DDB0189325, sigB, DDB0169496, DDB_G0274487, mppA1, prep, DmpA, Pitrm1 -> Mixed, incl. Metallopeptidase activity, and Choline transporter-like
DDB_G0295743, lkhA, DDB0191658, DDB_G0292570, Apeh, DDB_G0292362, zmpste24, xpnpep1, DDB0188030, DDB_G0287851, DDB0187000, DDB0215873, DDB0218604, DDB_G0283913, fntA, xpnpep3, DDB_G0281439, metap1d, DDB0205702, DDB0205394, DDB0217795, dpp3-1, DDB0168194, icmt-1, DDB0190925, psaB, fntB, pggt1b, pepd, gefW, DDB0189325, sigB, DDB0169496, mppA1, prep, DmpA, Pitrm1 -> Metallopeptidase activity, and Peptidase S9, prolyl oligopeptidase, catalytic domain
DDB_G0295743, lkhA, DDB0191658, Apeh, DDB_G0292362, xpnpep1, DDB0188030, DDB_G0287851, DDB0187000, xpnpep3, metap1d, DDB0205702, DDB0205394, dpp3-1, DDB0168194, psaB, pepd, gefW, DDB0189325, sigB, DDB0169496, mppA1, prep, DmpA, Pitrm1 -> Mixed, incl. Aminopeptidase activity, and Peptidase S9, prolyl oligopeptidase, catalytic domain
DDB_G0295743, lkhA, Apeh, DDB_G0292362, xpnpep1, DDB0188030, DDB_G0287851, xpnpep3, metap1d, DDB0205702, DDB0168194, psaB, pepd, mppA1, Pitrm1 -> Aminopeptidase activity, and Peptidase M3A/M3B
DDB_G0295743, Apeh, DDB_G0292362, xpnpep1, DDB0188030, DDB_G0287851, xpnpep3, pepd, mppA1, Pitrm1 -> Mixed, incl. Creatinase/Aminopeptidase P/Spt16, N-terminal, and Peptidase M3A/M3B
DDB_G0292362, xpnpep1, DDB_G0287851, pepd, Pitrm1 -> Creatinase/Aminopeptidase P/Spt16, N-terminal, and Peptidase M3A/M3B
lkhA, metap1d, DDB0205702, DDB0168194, psaB -> Aminopeptidase N-like , N-terminal domain, and Peptidase M24A, methionine aminopeptidase, subfamily 1
DDB0191658, DDB0187000, dpp3-1, gefW, sigB, DDB0169496 -> Mixed, incl. Leishmanolysin, and Peptidase family M49
DDB_G0292570, zmpste24, fntA, icmt-1, fntB, pggt1b -> Prenyltransferase, and CAAX-box protein maturation
DDB0183970, DDB0188878, slc44a2, DDB_G0288717, DDB0219284, DDB0187042, DDB0218772, SpyA, bzpJ, DDB0217543, DDB0217541, DDB0168127, DDB_G0269978, DDB0202188, DDB_G0274487 -> Mixed, incl. Choline transporter-like, and Tetratricopeptide repeat
DDB0183970, slc44a2, DDB_G0288717, SpyA, DDB0217543, DDB0217541, DDB_G0269978, DDB_G0274487 -> Choline transporter-like, and Tetratricopeptide repeat
DDB0188878, DDB0219284, DDB0218772, bzpJ, DDB0168127 -> Peptidase M16, N-terminal, and cAMP response element binding
mvpA, mvpB, DDB0219844, adprt3, DDB_G0289141, DDB0187410, DDB0187196, DDB0185974, gdap2, DDB_G0279421, DDB0205707, DDB0204524, DDB_G0278045, PARTg, DDB0190295, adprt4, DDB_G0272178, PARTf -> Mixed, incl. Poly(ADP-ribose) polymerase catalytic domain, and Fido domain
mvpA, mvpB, adprt3, DDB_G0289141, DDB0187196, DDB0185974, gdap2, DDB_G0279421, DDB0204524, PARTg, adprt4, DDB_G0272178, PARTf -> Mixed, incl. Positive regulation of membrane potential, and Shoulder domain
DDB0187196, DDB0185974, PARTg, DDB_G0272178, PARTf -> Essential protein Yae1, N terminal, and WWE domain
saraf, DDB0204632, abpE-1, DDB0216913, WipA, DDB0190636, DDB0190490, DDB_G0272811, gacF, myoK -> Mixed, incl. Wiskott Aldrich syndrome homology region 2, and Phagocytic cup lip
mvpA, mvpB, adprt3, DDB_G0289141, adprt4 -> Shoulder domain, and Protein mono-ADP-ribosyltransferase PARP4
DDB0219844, DDB0187410, DDB0205707, DDB_G0278045, DDB0190295 -> Fido domain, and RhoGEF domain
saraf, DDB0216913, DDB0190490, DDB_G0272811, gacF -> Mixed, incl. Regulation of calcium ion transport, and Actin nucleation-promoting factor WAS, C-terminal
DDB_G0277337, DDB0184542, DDB0189002, DDB0188314, Glk, DDB0187526, DDB0218308, DDB_G0279697, DDB0218007, DDB0202976, DDB0169401, DDB0217796, DDB_G0273453 -> Mixed, incl. tRNA 3-trailer cleavage, and Hexokinase activity
DDB_G0277337, DDB0184542, DDB0189002, DDB0187526, DDB0202976, DDB0217796 -> tRNA 3-trailer cleavage, and His-Me finger superfamily
DDB0188359, DDB0218668, DDB0215747, DDB0205899, DDB0190284, DDB0167708 -> HTTM, and Domain in transcription factors and synapse-associated proteins
celA, gluA, DDB0219904, DDB0192015, DDB0219745, DDB0189292, DDB0219586, DDB0188936, DDB0188667, DDB0219490, DDB0187849, DDB0219267, 5NT, DDB0186961, DDB0186900, DDB0186797, DDB0229902, DDB0186211, DDB0186019, DDB0185949, DDB0185916, DDB0218564, DDB0204183, DDB0205076, AY044086_2, DDB0203290, DDB0202855, DDB0230001, DDB0190845, DDB0201815, DDB0229930, DDB0190364, DDB0190147, DDB0189913, DDB0189911, DDB0189895, DDB0202233, DDB0231389, DDB0168231, DDB0229936, DDB0168564, DDB0168718, dcsA -> Mixed, incl. Glucan catabolic process, and Uncharacterized protein DDB_G0275255-like
DDB0219904, DDB0192015, DDB0219745, DDB0189292, DDB0219586, DDB0188936, DDB0219490, DDB0187849, DDB0219267, 5NT, DDB0186961, DDB0186211, DDB0186019, DDB0185949, DDB0218564, DDB0204183, DDB0205076, AY044086_2, DDB0203290, DDB0190845, DDB0201815, DDB0229930, DDB0190364, DDB0190147, DDB0189913, DDB0189911, DDB0189895, DDB0231389, DDB0168231, DDB0229936, DDB0168564, DDB0168718 -> Mostly uncharacterized, incl. Uncharacterized protein DDB_G0275255-like, and Laminin-type EGF domain
DDB0192015, DDB0219745, DDB0189292, DDB0219586, DDB0188936, DDB0219490, DDB0219267, DDB0186961, DDB0186211, DDB0186019, DDB0185949, DDB0218564, DDB0204183, DDB0205076, AY044086_2, DDB0203290, DDB0190845, DDB0201815, DDB0229930, DDB0190364, DDB0190147, DDB0189913, DDB0189895, DDB0231389, DDB0168231, DDB0229936 -> Mostly uncharacterized, incl. Alpha-2-macroglobulin family, and Hexaprenyldihydroxybenzoate methyltransferase activity
